Carbapenem biosynthesis - Isoptericola halotolerans
KEGG pathway iha00332
Organism: Isoptericola halotolerans (Prokaryotes > Bacteria > Actinomycetota > Isoptericola)
Genes are placed on KEGG's reference pathway by orthology. The organism may not use every step.
Only part of this genome's gene assignments is listed here.
Class: Metabolism > Biosynthesis of other secondary metabolites

Carbapenems are broad-spectrum beta-lactam antibiotics, which are often considered as the antibiotics of last resort. A naturally occurring carbapenem, thienamycin, was first discovered in Streptomyces cattleya. This diagram shows how a simple carbapenem, carbapenem-3-carboxylate, is synthesized from malonyl-CoA and pyrroline-5-carboxylate. For structurally complex carbapenems, such as thienamycin, olivanic acid, epi-thienamycin and carbapenems of the OA-6129 group, uncertainty remains about the mechanism and timing for the inversion of the C-5 carbapenam bridgehead, the desaturation of the C-2/C-3 bond and the attachment of the C-2 and C-6 side chains.

Reactions:
  L-Glutamate => L-Glutamyl 5-phosphate. ATP + L-Glutamate <=> ADP + L-Glutamyl 5-phosphate (R00239, EC 2.7.2.11). Catalysed by glutamate 5-kinase: proB (UQW22_12315).
